# Lysine biosynthesis - Metapseudomonas furukawaii
KEGG pathway pfuw00300
Organism: Metapseudomonas furukawaii (Prokaryotes > Bacteria > other Gammaproteobacteria > Metapseudomonas)
The steps and any description are KEGG's general ones. This genome's genes are matched to them by orthology.
Class: Metabolism > Amino acid metabolism

## Lysine biosynthesis, succinyl-DAP pathway, aspartate => lysine (module M00016, complete in this genome)
1. L-Aspartate => 4-Phospho-L-aspartate. ATP + L-Aspartate <=> ADP + 4-Phospho-L-aspartate (R00480, EC 2.7.2.4). Catalysed by aspartate kinase: KF707C_13830.
2. 4-Phospho-L-aspartate => L-Aspartate 4-semialdehyde. L-Aspartate 4-semialdehyde + Orthophosphate + NADP+ <=> 4-Phospho-L-aspartate + NADPH + H+ (R02291, EC 1.2.1.11). Catalysed by aspartate-semialdehyde dehydrogenase: KF707C_35590.
3. L-Aspartate 4-semialdehyde => (2S,4S)-4-Hydroxy-2,3,4,5-tetrahydrodipicolinate. L-Aspartate 4-semialdehyde + Pyruvate <=> (2S,4S)-4-Hydroxy-2,3,4,5-tetrahydrodipicolinate + H2O (R10147, EC 4.3.3.7). Catalysed by 4-hydroxy-tetrahydrodipicolinate synthase: KF707C_23940, KF707C_37100, KF707C_43640.
4. (2S,4S)-4-Hydroxy-2,3,4,5-tetrahydrodipicolinate => 2,3,4,5-Tetrahydrodipicolinate. 2,3,4,5-Tetrahydrodipicolinate + NAD+ + H2O <=> (2S,4S)-4-Hydroxy-2,3,4,5-tetrahydrodipicolinate + NADH + H+ (R04198, EC 1.17.1.8). Catalysed by 4-hydroxy-tetrahydrodipicolinate reductase: KF707C_49240. Alternatively: 2,3,4,5-Tetrahydrodipicolinate + NADP+ + H2O <=> (2S,4S)-4-Hydroxy-2,3,4,5-tetrahydrodipicolinate + NADPH + H+ (R04199, EC 1.17.1.8). Catalysed by 4-hydroxy-tetrahydrodipicolinate reductase: KF707C_49240.
5. 2,3,4,5-Tetrahydrodipicolinate => N-Succinyl-2-L-amino-6-oxoheptanedioate. Succinyl-CoA + 2,3,4,5-Tetrahydrodipicolinate + H2O <=> CoA + N-Succinyl-2-L-amino-6-oxoheptanedioate (R04365, EC 2.3.1.117). Catalysed by 2,3,4,5-tetrahydropyridine-2,6-dicarboxylate N-succinyltransferase: KF707C_45400.
6. N-Succinyl-2-L-amino-6-oxoheptanedioate <=> N-Succinyl-LL-2,6-diaminoheptanedioate. N-Succinyl-LL-2,6-diaminoheptanedioate + 2-Oxoglutarate <=> N-Succinyl-2-L-amino-6-oxoheptanedioate + L-Glutamate (R04475, EC 2.6.1.17). Catalysed by N-succinyldiaminopimelate aminotransferase: KF707C_45380.
7. N-Succinyl-LL-2,6-diaminoheptanedioate => LL-2,6-Diaminoheptanedioate. N-Succinyl-LL-2,6-diaminoheptanedioate + H2O <=> Succinate + LL-2,6-Diaminoheptanedioate (R02734, EC 3.5.1.18). Catalysed by succinyl-diaminopimelate desuccinylase: KF707C_45460.
8. LL-2,6-Diaminoheptanedioate <=> meso-2,6-Diaminoheptanedioate (R02735, EC 5.1.1.7). Catalysed by diaminopimelate epimerase: KF707C_55070.
9. meso-2,6-Diaminoheptanedioate => L-Lysine. meso-2,6-Diaminoheptanedioate <=> L-Lysine + CO2 (R00451, EC 4.1.1.20). Catalysed by diaminopimelate decarboxylase: KF707C_11780, KF707C_55060.

## Further reactions
Homoisocitrate <=> 2-Oxoadipate. Homoisocitrate + NAD+ <=> 2-Oxoadipate + CO2 + NADH + H+ (R01934, EC 1.1.1.87). Catalysed by homoisocitrate dehydrogenase: KF707C_48470.
meso-2,6-Diaminoheptanedioate => UDP-N-acetylmuramoyl-L-alanyl-gamma-D-glutamyl-meso-2,6-diaminopimelate. ATP + UDP-N-acetylmuramoyl-L-alanyl-D-glutamate + meso-2,6-Diaminoheptanedioate <=> ADP + Orthophosphate + UDP-N-acetylmuramoyl-L-alanyl-gamma-D-glutamyl-meso-2,6-diaminopimelate (R02788, EC 6.3.2.13). Catalysed by UDP-N-acetylmuramoyl-L-alanyl-D-glutamate--2,6-diaminopimelate ligase: KF707C_9990.
UDP-N-acetylmuramoyl-L-alanyl-gamma-D-glutamyl-meso-2,6-diaminopimelate => UDP-N-acetylmuramoyl-L-alanyl-D-glutamyl-6-carboxy-L-lysyl-D-alanyl-D-alanine. ATP + UDP-N-acetylmuramoyl-L-alanyl-gamma-D-glutamyl-meso-2,6-diaminopimelate + D-Alanyl-D-alanine <=> ADP + Orthophosphate + UDP-N-acetylmuramoyl-L-alanyl-D-glutamyl-6-carboxy-L-lysyl-D-alanyl-D-alanine (R04617, EC 6.3.2.10). Catalysed by UDP-N-acetylmuramoyl-tripeptide--D-alanyl-D-alanine ligase: KF707C_10000.
L-Homoserine <=> L-Aspartate 4-semialdehyde. L-Homoserine + NAD+ <=> L-Aspartate 4-semialdehyde + NADH + H+ (R01773, EC 1.1.1.3). Catalysed by homoserine dehydrogenase: KF707C_40690, KF707C_46160.
L-Homoserine <=> L-Aspartate 4-semialdehyde. L-Homoserine + NADP+ <=> L-Aspartate 4-semialdehyde + NADPH + H+ (R01775, EC 1.1.1.3). Catalysed by homoserine dehydrogenase: KF707C_40690, KF707C_46160.

## Modules complete in this genome
Lysine biosynthesis, succinyl-DAP pathway, aspartate => lysine (M00016)
